Protein lipoylation via endogenous pathway in Aspergillus caelatus

Class: Protein modification. Proteins placed by automatic annotation (unreviewed entries).

Sub-pathway: protein N(6)-(lipoyl)lysine from octanoyl-[acyl-carrier-protein]
Step 1 of 2: lipoyl(octanoyl) transferase (EC 2.3.1.181). Genes: BDV27DRAFT_158612 (A0A5N7A1M8)
  octanoyl-[ACP] + L-lysyl-[protein] = N(6)-octanoyl-L-lysyl-[protein] + holo-[ACP] + H(+) [RHEA:17665]
Step 2 of 2: lipoyl synthase (EC 2.8.1.8). Genes: BDV27DRAFT_129701 (A0A5N7A343)
  [[Fe-S] cluster scaffold protein carrying a second [4Fe-4S](2+) cluster] + N(6)-octanoyl-L-lysyl-[protein] + 2 oxidized [2Fe-2S]-[ferredoxin] + 2 S-adenosyl-L-methionine + 4 H(+) = [[Fe-S] cluster scaffold protein] + N(6)-[(R)-dihydrolipoyl]-L-lysyl-[protein] + 4 Fe(3+) + 2 hydrogen sulfide + 2 5'-deoxyadenosine + 2 L-methionine + 2 reduced [2Fe-2S]-[ferredoxin] [RHEA:16585]
